Organism: Xenopus tropicalis

Ligands in cell-cell communication lists:
1. thpo: listed by ConnectomeDB2025; inferred from the human pair; PMID 37633268

Receptor: mpl